Organism: Puccinia graminis f. sp. tritici. Proteins placed by automatic annotation (unreviewed entries).

Sub-pathway: S-adenosyl-L-methionine from L-methionine
Step 1 of 1: methionine adenosyltransferase (EC 2.5.1.6). Genes: SAM2_3 (PGT21_025913, A0A5B0ML45), SAM2_4 (PGT21_025938, A0A5B0NC46)
  L-methionine + ATP + H2O = S-adenosyl-L-methionine + phosphate + diphosphate [RHEA:21080]

Not placed at a step:
Other members. Genes: PGT21_036434 (A0A5B0Q066), PGT21_036980 (A0A5B0QQL0)

Pathway: S-adenosyl-L-methionine biosynthesis (amino-acid biosynthesis) in Puccinia graminis f. sp. tritici.
